MapMan bin: External stimuli response > pathogen > pattern-triggered immunity (PTI) network > nematode elicitor response
Species: Spirodela polyrhiza
Database: MapMan bin assignment (PLAZA 5.0)
Identifier: 26.9.1.3
Parent bin: External stimuli response > pathogen > pattern-triggered immunity (PTI) network
Child terms with annotated genes: External stimuli response > pathogen > pattern-triggered immunity (PTI) network > nematode elicitor response > receptor protein kinase (NILR) (1)

External stimuli response > pathogen > pattern-triggered immunity (PTI) network > nematode elicitor response > receptor protein kinase (NILR) (1):
- Spipo2G0092400
